A KEGG organism pathway
Organism: Streptomyces actuosus (Prokaryotes > Bacteria > Actinomycetota > Streptomyces)
The steps and any description are KEGG's general ones. This genome's genes are matched to them by orthology.
Only part of this genome's gene assignments is listed here.

Reactions
* Squalene <=> Diploptene (R07322, EC 5.4.99.17). Catalysed by squalene-hopene/tetraprenyl-beta-curcumene cyclase: shc (DMT42_32475).
* Squalene => Diplopterol. Squalene + H2O <=> Diplopterol (R07323, EC 4.2.1.129). Catalysed by squalene-hopene/tetraprenyl-beta-curcumene cyclase: shc.
* trans,trans-Farnesyl diphosphate => (1E,4S,5E,7R)-Germacra-1(10),5-dien-11-ol. trans,trans-Farnesyl diphosphate + H2O <=> (1E,4S,5E,7R)-Germacra-1(10),5-dien-11-ol + Diphosphate (R07647, EC 4.2.3.22). Catalysed by germacradienol/geosmin synthase: DMT42_29860.
* (1E,4S,5E,7R)-Germacra-1(10),5-dien-11-ol => Geosmin. (1E,4S,5E,7R)-Germacra-1(10),5-dien-11-ol + H2O <=> Geosmin + Acetone (R09487, EC 4.1.99.16). Catalysed by germacradienol/geosmin synthase: DMT42_29860.
* trans,trans-Farnesyl diphosphate => (-)-Germacrene D. trans,trans-Farnesyl diphosphate <=> (-)-Germacrene D + Diphosphate (R07648, EC 4.2.3.75). Catalysed by germacradienol/geosmin synthase: DMT42_29860.
* trans,trans-Farnesyl diphosphate => (+)-epi-Isozizaene. trans,trans-Farnesyl diphosphate <=> (+)-epi-Isozizaene + Diphosphate (R07830, EC 4.2.3.37). Catalysed by epi-isozizaene synthase: DMT42_26020.
* (+)-epi-Isozizaene => (5S)-Albaflavenol. (+)-epi-Isozizaene + 2 Reduced [2Fe-2S] ferredoxin + 2 H+ + Oxygen <=> (5S)-Albaflavenol + 2 Oxidized [2Fe-2S] ferredoxin + H2O (R08851, EC 1.14.15.39). Catalysed by epi-isozizaene 5-monooxygenase / beta-farnesene synthase: DMT42_26025.
* (5S)-Albaflavenol => Albaflavenone. (5S)-Albaflavenol + 2 Reduced [2Fe-2S] ferredoxin + 2 H+ + Oxygen <=> Albaflavenone + 2 Oxidized [2Fe-2S] ferredoxin + 2 H2O (R08852, EC 1.14.15.39). Catalysed by epi-isozizaene 5-monooxygenase / beta-farnesene synthase: DMT42_26025.
* (5S)-Albaflavenol => Albaflavenone. (5R)-Albaflavenol + 2 Reduced [2Fe-2S] ferredoxin + 2 H+ + Oxygen <=> Albaflavenone + 2 Oxidized [2Fe-2S] ferredoxin + 2 H2O (R08854, EC 1.14.15.39). Catalysed by epi-isozizaene 5-monooxygenase / beta-farnesene synthase: DMT42_26025.
* (+)-epi-Isozizaene => (5S)-Albaflavenol. (+)-epi-Isozizaene + 2 Reduced [2Fe-2S] ferredoxin + 2 H+ + Oxygen <=> (5R)-Albaflavenol + 2 Oxidized [2Fe-2S] ferredoxin + H2O (R08853, EC 1.14.15.39). Catalysed by epi-isozizaene 5-monooxygenase / beta-farnesene synthase: DMT42_26025.
* trans,trans-Farnesyl diphosphate => beta-Farnesene. trans,trans-Farnesyl diphosphate <=> beta-Farnesene + Diphosphate (R08695, EC 4.2.3.47). Catalysed by epi-isozizaene 5-monooxygenase / beta-farnesene synthase: DMT42_26025.

This pathway is Sesquiterpenoid and triterpenoid biosynthesis - Streptomyces actuosus.
KEGG pathway sact00909
Class: Metabolism > Metabolism of terpenoids and polyketides
